Chronic myeloid leukemia - Ochotona curzoniae (black-lipped pika)
KEGG pathway ocz05220
Organism: Ochotona curzoniae (black-lipped pika) (Eukaryotes > Animals > Mammals > Lagomorpha)
Projected from a reference pathway through KEGG orthologs, so not all of it need apply to this organism.
Class: Human Diseases > Cancer: specific types

Interactions and regulation (reference wiring, genes placed by orthology):
- Key: -> activation, -| inhibition, => induced expression, =| repressed expression, --- binding, -+- dissociation, ..> indirect effect, -/- lost interaction, ... state change.
- ABL1/BCR -> GRB2; 121166574 [STAT5A] group (121166574 [STAT5A], 121170049 [STAT5A], 121166571 [STAT5B], 121170330 [STAT5B])
- ABL1/BCR -> the complex of CRK/CRKL + CBL; SHC1 group (SHC1, SHC2, SHC3, SHC4) (phosphorylation)
- ABL1/BCR ..> MYC
- the complex of CRK/CRKL + CBL -> PIK3CD group (PIK3CD, PIK3CA, PIK3CB, PIK3R1, PIK3R2, 121154758 [PIK3R1_2_3])
- PIK3CD group is linked to AKT3/AKT1/AKT2 via Phosphatidylinositol-3,4,5-trisphosphate
- AKT3/AKT1/AKT2 -> CHUK/IKBKB/IKBKG; MDM2 (phosphorylation)
- AKT3/AKT1/AKT2 -| BAD; CDKN1B/121166853 [CDKN1B] (phosphorylation)
- BAD -| BCL2L1
- CHUK/IKBKB/IKBKG phosphorylates NFKBIA
- MDM2 -| TP53
- GRB2 -> GAB2; SOS2/SOS1
- GAB2 -> PIK3CD group; PTPN11
- SOS2/SOS1 -> HRAS/KRAS/NRAS
- HRAS/KRAS/NRAS -> BRAF group (BRAF, RAF1, ARAF, 121166730 [ARAF])
- BRAF group -> MAP2K1/MAP2K2 (phosphorylation)
- MAP2K1/MAP2K2 -> MAPK3/MAPK1 (phosphorylation)
- 121166574 [STAT5A] group => BCL2L1
- NFKB1/RELA -+- NFKBIA
- 121144792 [CDKN2A] -/- MDM2
- TP53 => CDKN1A
- CDKN1A -| the complex of CDK4/CDK6 + CCND1
- the complex of CDK4/CDK6 + CCND1 phosphorylates RB1
- 121144792 [CDKN2A] -/- the complex of CDK4/CDK6 + CCND1
- TP53 -/- CDKN1A; GADD45G/GADD45A/GADD45B; BAX; BAK1; DDB2; POLK
- E2F1/E2F2/E2F3 -+- RB1
- TGFB1 group (TGFB1, TGFB2, TGFB3, 121153777 [TGFB1]) -> the complex of TGFBR2 + TGFBR1
- the complex of TGFBR2 + TGFBR1 -> SMAD3 (phosphorylation)
- SMAD4 --- SMAD3
- MECOM -> the complex of HDAC1/HDAC2 + CTBP1/CTBP2
- MECOM/RUNX1 -> the complex of HDAC1/HDAC2 + CTBP1/CTBP2

Genes:
- PIK3CD (121161475): phosphatidylinositol 4,5-bisphosphate 3-kinase catalytic subunit delta isoform isoform X1 [K00922; EC 2.7.1.153]
- PIK3CA (121171187): phosphatidylinositol 4,5-bisphosphate 3-kinase catalytic subunit alpha isoform isoform X1 [K00922; EC 2.7.1.153]
- PIK3CB (121172364): phosphatidylinositol 4,5-bisphosphate 3-kinase catalytic subunit beta isoform [K00922; EC 2.7.1.153]
- CDK4 (121158194): cyclin-dependent kinase 4 [K02089; EC 2.7.11.22]
- CDK6 (121145659): cyclin-dependent kinase 6 [K02091; EC 2.7.11.22]
- BAD (121150199): Bcl-2-antagonist of cell death [K02158]
- BAX (121154854): apoptosis regulator BAX [K02159]
- NFKB1 (121146973): nuclear factor NF-kappa-B p105 subunit [K02580]
- 121154758: phosphatidylinositol 3-kinase regulatory subunit gamma isoform X1 [K02649]
- PIK3R1 (121155633): phosphatidylinositol 3-kinase regulatory subunit alpha isoform X1 [K02649]
- PIK3R2 (121163290): phosphatidylinositol 3-kinase regulatory subunit beta [K02649]
- HRAS (121150013): GTPase HRas isoform X1 [K02833]
- SOS2 (121149186): son of sevenless homolog 2 isoform X1 [K03099]
- SOS1 (121164831): son of sevenless homolog 1 isoform X1 [K03099]
- POLK (121160272): DNA polymerase kappa [K03511; EC 2.7.7.7]
- GRB2 (121162574): growth factor receptor-bound protein 2 [K04364]
- BRAF (121170922): B-Raf proto-oncogene serine/threonine-protein kinase [K04365; EC 2.7.11.1]
- RAF1 (121166118): RAF proto-oncogene serine/threonine-protein kinase isoform X1 [K04366; EC 2.7.11.1]
- MAP2K1 (121149359): mitogen-activated protein kinase kinase 1 [K04368; EC 2.7.12.2]
- MAP2K2 (121163235): mitogen-activated protein kinase kinase 2 [K04369; EC 2.7.12.2]
- MAPK3 (121151568): (RefSeq) mitogen-activated protein kinase 3 [K04371; EC 2.7.11.24]
- MAPK1 (121171962): (RefSeq) mitogen-activated protein kinase 1 isoform X1 [K04371; EC 2.7.11.24]
- MYC (121155864): myc proto-oncogene protein isoform X1 [K04377]
- TGFBR2 (121145181): TGF-beta receptor type-2 [K04388; EC 2.7.11.30]
- GADD45G (121144631): growth arrest and DNA-damage-inducible protein [K04402]
- GADD45A (121155214): growth arrest and DNA-damage-inducible protein [K04402]
- GADD45B (121163066): growth arrest and DNA-damage-inducible protein [K04402]
- CRK (121170504): C-crk adapter molecule crk [K04438]
- CRKL (121171777): C-crk adapter molecule crk [K04438]
- TP53 (121169772): tumor protein p53 [K04451]
- AKT3 (121148020): RAC-gamma serine/threonine-protein kinase [K04456; EC 2.7.11.1]
- AKT1 (121152823): RAC-alpha serine/threonine-protein kinase isoform X1 [K04456; EC 2.7.11.1]
- AKT2 (121153647): RAC-beta serine/threonine-protein kinase isoform X1 [K04456; EC 2.7.11.1]
- MECOM (121160521): [histone H3]-lysine9 N-methyltransferase (ecotropic virus integration site 1 protein) [K04462; EC 2.1.1.367]
- CHUK (121164243): inhibitor of nuclear factor kappa-B kinase subunit alpha [K04467; EC 2.7.11.10]
- CTBP1 (121146471): (RefSeq) C-terminal-binding protein 1 isoform X1 [K04496; EC 1.1.1.428]
- CTBP2 (121164070): (RefSeq) C-terminal-binding protein 2 isoform X1 [K04496; EC 1.1.1.428]
- SMAD4 (121159683): mothers against decapentaplegic homolog 4 [K04501]
- CCND1 (121150074): G1/S-specific cyclin-D1 isoform X1 [K04503]
- BCL2L1 (121157425): bcl-2-like protein 1 [K04570]
- TGFBR1 (121144899): TGF-beta receptor type-1 [K04674; EC 2.7.11.30]
- CBL (121154184): (RefSeq) E3 ubiquitin-protein ligase CBL isoform X1 [K04707; EC 2.3.2.27]
- NFKBIA (121148989): (RefSeq) NF-kappa-B inhibitor alpha [K04734]
- RELA (121150118): transcription factor p65 [K04735]
- HDAC1 (121152200): histone deacetylase 1/2 [K06067; EC 3.5.1.98]
- HDAC2 (121156347): histone deacetylase 1/2 [K06067; EC 3.5.1.98]
- SHC1 (121168405): SHC-transforming protein 1 [K06279]
- RB1 (121163698): retinoblastoma-associated protein [K06618]
- ABL1 (121172407): abelson tyrosine-protein kinase 1 [K06619; EC 2.7.10.2]
- E2F3 (121147827): transcription factor E2F3 [K06620]
- 121144792: cyclin-dependent kinase inhibitor 2A [K06621]
- CDKN1B (121147292): cyclin-dependent kinase inhibitor 1B [K06624]
- 121166853: cyclin-dependent kinase inhibitor 1B [K06624]
- CDKN1A (121158527): cyclin-dependent kinase inhibitor 1 [K06625]
- MDM2 (121157644): (RefSeq) E3 ubiquitin-protein ligase Mdm2 isoform X1 [K06643; EC 2.3.2.27]
- IKBKB (121165528): inhibitor of nuclear factor kappa-B kinase subunit beta [K07209; EC 2.7.11.10]
- IKBKG (121152523): inhibitor of nuclear factor kappa-B kinase subunit gamma [K07210]
- PTPN11 (121160858): tyrosine-protein phosphatase non-receptor type 11 isoform X1 [K07293; EC 3.1.3.48]
- KRAS (121161136): (RefSeq) GTPase KRas isoform X1 [K07827]
- NRAS (121168598): (RefSeq) GTPase NRas [K07828]
- GAB2 (121145337): GRB2-associated-binding protein 2 [K08091]
- RUNX1 (121156815): runt-related transcription factor 1 [K08367]
- 121166730: A-Raf proto-oncogene serine/threonine-protein kinase [K08845; EC 2.7.11.1]
- ARAF (121168862): A-Raf proto-oncogene serine/threonine-protein kinase [K08845; EC 2.7.11.1]
- BCR (121171782): (RefSeq) breakpoint cluster region protein isoform X1 [K08878; EC 2.7.11.1]
- E2F2 (121156023): transcription factor E2F2 [K09389]
- DDB2 (121156460): DNA damage-binding protein 2 [K10140]
- 121166574: signal transducer and activator of transcription 5A [K11223]
- 121170049: signal transducer and activator of transcription 5A [K11223]
- 121166571: signal transducer and activator of transcription 5B [K11224]
- 121170330: signal transducer and activator of transcription 5B [K11224]
- TGFB1 (121153624): transforming growth factor beta-1 [K13375]
- 121153777: transforming growth factor beta-1 [K13375]
- TGFB2 (121159879): transforming growth factor beta-2 [K13376]
- TGFB3 (121153129): transforming growth factor beta-3 [K13377]
- BAK1 (121158492): Bcl-2 homologous antagonist/killer [K14021]
- SHC2 (121163051): SHC-transforming protein 2 [K17447]
- SHC3 (121144985): SHC-transforming protein 3 [K17448]
- SHC4 (121148955): SHC-transforming protein 4 [K17449]
- E2F1 (121157404): transcription factor E2F1 [K17454]
- SMAD3 (121148733): mothers against decapentaplegic homolog 3 [K23605]
